Organism: Zobellella taiwanensis. Proteins placed by automatic annotation (unreviewed entries).

Sub-pathway: glycolate from 2-phosphoglycolate
Step 1 of 1: phosphoglycolate phosphatase (EC 3.1.3.18). Genes: C7I36_05940 (A0A2P7R495)
  2-phosphoglycolate + H2O = glycolate + phosphate [RHEA:14369]

Pathway: glycolate biosynthesis (organic acid metabolism) in Zobellella taiwanensis.
